5-phospho-alpha-D-ribose 1-diphosphate biosynthesis in Klebsiella pneumoniae subsp. ozaenae

Class: Metabolic intermediate biosynthesis. Proteins placed by automatic annotation (unreviewed entries).

Sub-pathway: 5-phospho-alpha-D-ribose 1-diphosphate from D-ribose 5-phosphate (route II)
Step 3 of 3: ribose 1,5-bisphosphate phosphokinase (EC 2.7.4.23). Genes: phnN (NCTC5050_03613, A0A378AX82)
  alpha-D-ribose 1,5-bisphosphate + ATP = 5-phospho-alpha-D-ribose 1-diphosphate + ADP [RHEA:20109]

Not placed at a step:
Member: phosphopentomutase (EC 5.4.2.7). Genes: deoB (NCTC5050_06777, A0A378C538)
  alpha-D-ribose 1-phosphate = D-ribose 5-phosphate [RHEA:18793]
  2-deoxy-alpha-D-ribose 1-phosphate = 2-deoxy-D-ribose 5-phosphate [RHEA:27658]
